Organism: Triticum turgidum
Source: MapMan bin assignment (PLAZA 5.0)

Genes assigned to this bin (2):
- TRITD3Av1G167540
- TRITD3Bv1G145850

MapMan bin: Photosynthesis > photorespiration > glycine decarboxylase complex > glycine dehydrogenase component P-protein
Identifier: 1.3.4.1
Parent bin: Photosynthesis > photorespiration > glycine decarboxylase complex
